EMBL GEMs Wigglesworthia glossinidia endosymbiont of Glossina brevipalpis: Exchange and demand reactions
Organism: Wigglesworthia glossinidia endosymbiont of Glossina brevipalpis
68 reactions.

Boundary reactions, extracellular space, both ways: H2O; 1,3-Propanediol; H+; L-Leucine; L-alanine-D-glutamate-meso-2,6-diaminoheptanedioate; 4-Hydroxybenzoate; Chloride; Acetaldehyde; Acetate; Phosphate; Ammonium; D-Alanyl-D-alanine; D-Alanine; L-Serine; L-Threonine; L-Arginine; Cys-Gly; N-Acetyl-D-glucosamine(anhydrous)N-Acetylmuramic acid; L-Lysine; Potassium; Benzoate; Calcium; Magnesium; Mn2+; Co2+; Zinc; Cold adapted KDO(2)-lipid (A); CO2; Coenzyme A; Cu2+; O2; L-Glutamate; Phosphoethanolamine KDO(2)-lipid (A); Ethanolamine; Fe2+; Folate; D-Glucose 1-phosphate; Sn-Glycero-3-phosphoethanolamine; Glycerophosphoglycerol; Reduced glutathione; D-Glucuronate; Glycolate; Guanine; Hydrogen sulfide; L-Histidine; 4-Hydroxyphenylacetate; Hypoxanthine; L-Isoleucine; Myo-Inositol; KDO(2)-lipid IV(A); D-Mannose; L Methionine S oxide; Nitrite; Nitrate; Phenylacetic acid; Sulfate; L-Tryptophan; L-Tyrosine; L-Valine; Shikimate; Sulfur; Xanthosine.
Boundary reactions, cytosol, leaves the system: 2-Octaprenyl-6-hydroxyphenol; P-Cresol; 4-Hydroxy-benzyl alcohol; 5'-deoxyribose; Heme O; Lipoate (protein bound).